Cdc34
Organism: Mus musculus (translated from human by orthology)
Identifier: Q8CFI2
Protein name: Ubiquitin-conjugating enzyme E2 R1

Regulation collected from pathway and interaction resources:
- Csnk2b (Casein kinase II subunit beta) acts on Cdc34 [HINT, HPRD, HPRD-phos, Lit-BM-17, PhosphoSite, SIGNOR, SPIKE, iPTMnet, phosphoELM; PMID 11546811, 12037680, 19549727, 16713569]
- Rnf7 (RING-box protein 2) inhibits Cdc34 [BioGRID, HINT, SIGNOR; PMID 16874460, 20638939, 31253590, 10851089]
- Rnf7l inhibits Cdc34 [BioGRID, HINT, SIGNOR; PMID 16874460, 20638939, 31253590, 10851089]
- Csnk2a1 (Casein kinase II subunit alpha) inhibits Cdc34 [HPRD, PhosphoNetworks, PhosphoPoint, PhosphoSite, SIGNOR, SPIKE, iPTMnet, phosphoELM; PMID 11546811, 12037680, 16123592]
- Csnk2a2 (Casein kinase II subunit alpha') acts on Cdc34 [HPRD, NetworKIN, PhosphoPoint, PhosphoSite, phosphoELM; PMID 11546811, 12037680, 17570479]
- Cdk9 (Cyclin-dependent kinase 9) acts on Cdc34 [HPRD, PhosphoPoint; PMID 11689688]
- Rock1 (Rho-associated protein kinase 1) acts on Cdc34 [HPRD, PhosphoPoint; PMID 16123592]
- Rps6ka1 inhibits Cdc34 [PhosphoSite, REACH, RLIMS-P, SIGNOR, Sparser, iPTMnet; PMID 27786305]
- Hif1a (Hypoxia-inducible factor 1-alpha) regulates transcription of Cdc34 [HTRIdb; PMID 19828020]
- Myc (Myc proto-oncogene protein) induces transcription of Cdc34 [TRRUST, DoRothEA confidence D; PMID 21252116]
- Phosphorylation at Thr162 by Rps6ka1 [PhosphoSite, REACH, RLIMS-P, SIGNOR, Sparser; PMID 27786305]
- Phosphorylation at Ser203 by Csnk2a2 [HPRD, KEA, PhosphoSite, SIGNOR, phosphoELM; PMID 11546811, 17570479]; Csnk2b [HPRD, KEA, PhosphoSite, SIGNOR, phosphoELM; PMID 11546811]; Csnk2a1 [HPRD, KEA, PhosphoNetworks, PhosphoSite, SIGNOR, phosphoELM; PMID 11546811]
- Phosphorylation at Ser221 by Csnk2b [SIGNOR; PMID 11546811]; Csnk2a2 [SIGNOR; PMID 11546811]; Csnk2a1 [SIGNOR; PMID 11546811]
- Binding partners, no direction known: Atf5 [BioGRID, HPRD, Lit-BM-17; PMID 10373550, 18458088]; Btrc [BioGRID, HINT, HPRD, IntAct, SPIKE; PMID 20378537, 10531035, 12037680, 19615732, 23027877, 24912152, 33961781]; Cdc34 [BioGRID, HINT, HPRD; PMID 16210246, 20061386, 21683433, 24316736, 30903204, 34705497, 8576261]; Cdkn1b [BioGRID, HINT; PMID 19123975, 30113882]; Crem [HPRD, SPIKE; PMID 10373550, 16189514]; Cul1 [BioGRID, Cui2007, HINT, HPRD, Lit-BM-17, Wang; PMID 11032804, 12565873, 16123592, 18851830, 19945379, 25425648, 27001857]; Mybl2 [HPRD, SPIKE; PMID 10871850, 16189514]; Nedd8 [HINT, HPRD; PMID 11675391]; Ppp1cb [Lit-BM-17, SPIKE; PMID 17274640, 17145710]; Ppp1cc [Lit-BM-17, SPIKE; PMID 17274640, 17145710]; Rad21 [InnateDB, Lit-BM-17; PMID 22145905]; Rbx1 [BioGRID, DIP, HINT; PMID 11675391, 16322693, 24129577, 27405755, 34562363, 24316736, 10713156, 10748083, 11463388, 11927591, 12435635, 12565873, 12813041, 12840033, 14532120, 14578910, 14739463, 15327770, 15531760, 15980415, 16009132, 16123592, 16338364, 16825193, 16861890, 17698585, 17965458, 18239684, 18723677, 18805092, 18851830, 19112177, 19581926, 19933270, 19956254, 20081843, 20160477, 20353940, 20596027, 20638939, 20832730, 21070969, 21130766, 21220517, 21841822, 22017877, 22113614, 22334663, 22608923, 22669845, 22711876, 22959436, 23297342, 23478441, 23589337, 23770852, 23910095, 23972993, 24667174, 25149538, 25202122, 25515538, 26407237, 26649820, 26818844, 27001857, 27008177, 27203182, 27561354, 27565346, 27910872, 28049764, 28614300, 28805820, 30242702, 30926793, 31167929, 32086376, 32345600, 34195792]; Sdcbp [HuRI, IntAct; PMID 25416956, 32296183]; Skp1 [Cui2007, Wang]; Skp2 [BioGRID, HINT, HPRD, SPIKE; PMID 17785450, 16774918, 20663873, 9430629, 16189514]; Ubb [Cui2007, DIP, HINT, HPRD, Wang; PMID 18723677, 24316736, 16123592, 34705497]; Ubc [BioGRID, DIP, HINT, Lit-BM-17; PMID 28537071, 18723677, 24316736, 20347421, 20353940, 22496338, 22959436, 23801757, 24912152, 30097011, 34642328, 17550899]